Pyruvate oxidation in Thermodesulfobacterium geofontis OPF15

Genome GCF_000215975.1 (Thermodesulfobacteriota); 4 of 10 orthologous groups present.

- PorA, Pyruvate:ferredoxin oxidoreductase or related 2-oxoacid:ferredoxin oxidoreductase, alpha subunit (COG0674; EC 1.2.7.1): TOPB45_RS03505 (WP_013909474.1, 360 aa), TOPB45_RS08220 (WP_013910376.1, 389 aa)
  2 oxidized [2Fe-2S]-[ferredoxin] + pyruvate + CoA = 2 reduced [2Fe-2S]-[ferredoxin] + acetyl-CoA + CO2 + H(+)
- PorB, Pyruvate:ferredoxin oxidoreductase or related 2-oxoacid:ferredoxin oxidoreductase, beta subunit (COG1013; EC 1.2.7.1): TOPB45_RS03500 (WP_013909473.1, 253 aa), TOPB45_RS08225 (WP_013910377.1, 317 aa)
  2 oxidized [2Fe-2S]-[ferredoxin] + pyruvate + CoA = 2 reduced [2Fe-2S]-[ferredoxin] + acetyl-CoA + CO2 + H(+)
- PorG, Pyruvate:ferredoxin oxidoreductase or related 2-oxoacid:ferredoxin oxidoreductase, gamma subunit (COG1014; EC 1.2.7.1): TOPB45_RS03385 (WP_041430544.1, 199 aa), TOPB45_RS03495 (WP_013909472.1, 188 aa), TOPB45_RS08210 (WP_013910374.1, 185 aa)
  2 oxidized [2Fe-2S]-[ferredoxin] + pyruvate + CoA = 2 reduced [2Fe-2S]-[ferredoxin] + acetyl-CoA + CO2 + H(+)
- PorD, Pyruvate:ferredoxin oxidoreductase or related 2-oxoacid:ferredoxin oxidoreductase, delta subunit (COG1144; EC 1.2.7.1): TOPB45_RS08215 (WP_013910375.1, 97 aa)
  2 oxidized [2Fe-2S]-[ferredoxin] + pyruvate + CoA = 2 reduced [2Fe-2S]-[ferredoxin] + acetyl-CoA + CO2 + H(+)
Not found in this genome: AcoB (COG0022), AceF (COG0508), AcoA (COG1071), PflD (COG1882), AceE (COG2609), PDC1 (COG3961)
